AGORA2 Parvibacter caecicola NM48 B13: Vitamin B6 metabolism
Organism: Parvibacter caecicola NM48 B13
7 reactions and 6 genes.
Reactions are grouped by the subsystem they have in other AGORA2 strains.

reaction | equation | compartment | EC | gene rule | PMID
E4PD: Erythrose 4-phosphate dehydrogenase | D-Erythrose 4-phosphate + H2O + NAD+ ⇌ 4-Phospho-D-erythronate + 2 H+ + NADH | cytoplasm | 1.2.1.72 | Parvibacter_caecicola_NM48_B13__.RAST.CDS.376 | -
PLPS: Pyridoxine biosynthesis glutamine amidotransferase | Glyceraldehyde 3-phosphate + L-glutamine + D-ribulose 5-phosphate(2-) → L-glutamate + 3 H2O + H+ + phosphate + Pyridoxal 5-phosphate | cytoplasm | 2.4.2.- | Parvibacter_caecicola_NM48_B13__.RAST.CDS.1423 or Parvibacter_caecicola_NM48_B13__.RAST.CDS.1424 | -
OHPBAT: O-Phospho-4-hydroxy-L-threonine:2-oxoglutarate aminotransferase | L-glutamate + 2-Oxo-3-hydroxy-4-phosphobutanoate ⇌ 2-Oxoglutarate + O-Phospho-4-hydroxy-L-threonine | cytoplasm | 2.6.1.52 | Parvibacter_caecicola_NM48_B13__.RAST.CDS.171 | -
4HTHRS: 4-Hydroxy-L-threonine synthase | H2O + O-Phospho-4-hydroxy-L-threonine → 4-Hydroxy-L-threonine + phosphate | cytoplasm | 4.2.3.1 | Parvibacter_caecicola_NM48_B13__.RAST.CDS.1167 | -
PYDAMK: Pyridoxamine Kinase | ATP + Pyridoxamine → ADP + H+ + Pyridoxamine 5-phosphate | cytoplasm | 2.7.1.35 | Parvibacter_caecicola_NM48_B13__.RAST.CDS.1523 | -
PYDXK: Pyridoxal Kinase | ATP + Pyridoxal → ADP + H+ + Pyridoxal 5-phosphate | cytoplasm | 2.7.1.35 | Parvibacter_caecicola_NM48_B13__.RAST.CDS.1523 | -
PYDXNK: Pyridoxine Kinase | ATP + Pyridoxine → ADP + H+ + Pyridoxine 5-phosphate | cytoplasm | 2.7.1.35 | Parvibacter_caecicola_NM48_B13__.RAST.CDS.1523 | -